Spermidine biosynthesis in Planococcus lenghuensis

Class: Amine and polyamine biosynthesis. Proteins placed by automatic annotation (unreviewed entries).

Sub-pathway: spermidine from putrescine
Step 1 of 1: spermidine synthase (EC 2.5.1.16). Genes: speE (B0X71_01965, A0A1Q2KW22), speE (B0X71_15265, A0A1Q2L1N0)
  S-adenosyl 3-(methylsulfanyl)propylamine + putrescine = S-methyl-5'-thioadenosine + spermidine + H(+) [RHEA:12721]
